Organism: Azospirillum palustre. Proteins placed by automatic annotation (unreviewed entries).

Sub-pathway: ADP-L-glycero-beta-D-manno-heptose from D-glycero-beta-D-manno-heptose 7-phosphate
Step 3 of 4: D-glycero-beta-D-manno-heptose 1-phosphate adenylyltransferase (EC 2.7.7.70); D-glycero-beta-D-manno-heptose-7-phosphate kinase (EC 2.7.1.167). Genes: hldE (CRT60_23760, A0A2B8AVI1)
  D-glycero-beta-D-manno-heptose 1-phosphate + ATP + H(+) = ADP-D-glycero-beta-D-manno-heptose + diphosphate [RHEA:27465]
  D-glycero-beta-D-manno-heptose 7-phosphate + ATP = D-glycero-beta-D-manno-heptose 1,7-bisphosphate + ADP + H(+) [RHEA:27473]
Step 4 of 4: ADP-glyceromanno-heptose 6-epimerase (EC 5.1.3.20). Genes: rfaD (CRT60_25255, A0A2B8B5I8)
  ADP-D-glycero-beta-D-manno-heptose = ADP-L-glycero-beta-D-manno-heptose [RHEA:17577]

Pathway: ADP-L-glycero-beta-D-manno-heptose biosynthesis (nucleotide-sugar biosynthesis) in Azospirillum palustre.
